# Non-homologous end-joining - Phyllobacterium zundukense
KEGG pathway pht03450
Organism: Phyllobacterium zundukense (Prokaryotes > Bacteria > Alphaproteobacteria > Phyllobacterium)
Projected from a reference pathway through KEGG orthologs, so not all of it need apply to this organism.
Class: Genetic Information Processing > Replication and repair

Nonhomologous end joining (NHEJ) eliminates DNA double-strand breaks (DSBs) by direct ligation. NHEJ involves binding of the KU heterodimer to double-stranded DNA ends, recruitment of DNA-PKcs (MRX complex in yeast), processing of ends, and recruitment of the DNA ligase IV (LIG4)-XRCC4 complex, which brings about ligation. A recent study shows that bacteria accomplish NHEJ using just two proteins (Ku and DNA ligase), whereas eukaryotes require many factors. NHEJ repairs DSBs at all stages of the cell cycle, bringing about the ligation of two DNA DSBs without the need for sequence homology, and so is error-prone.

## Genes
  BLM14_01390: Ku protein [K10979]
  BLM14_01400: Ku protein [K10979]
  BLM14_01395: DNA ligase [K01971; EC 6.5.1.1]
